# Biofilm formation - Pseudomonas aeruginosa - Pseudomonas stagnisoli
KEGG pathway pstp02025
Organism: Pseudomonas stagnisoli (Prokaryotes > Bacteria > other Gammaproteobacteria > Pseudomonas)
The steps and any description are KEGG's general ones. This genome's genes are matched to them by orthology.
Only part of this genome's gene assignments is listed here.
Class: Cellular Processes > Cellular community - prokaryotes

Surface colonization and subsequent biofilm formation and development provide numerous advantages to microorganisms. The main key actors relevant in the regulation of biofilm formation by Pseudomonas aeruginosa include cAMP/Vfr signaling, quorum sensing (QS) systems, Gac/Rsm pathway, and c-di-GMP signaling. cAMP/Vfr signaling regulates the transcription of hundreds of genes encoding diverse virulence factors, including the type 2 secretion system and type 3 secretion system and their associated toxins, type IV pili, and flagella. It is demonstrated that the accumulation of cAMP inhibits the attachment phase of biofilm formation. The QS systems are arranged hierarchically with the las system positively regulating both the rhl and PQS systems. These three QS systems are involved in the regulation of virulence factor production, biofilm maturation, and motility phenotypes. GacS/GacA two-component system is promoting the expression of two small regulatory RNAs, RsmY and RsmZ, which sequester the translational repressor RsmA. Titration of RsmA induces the production of sessile and biofilm determinants, whereas free RsmA leads to a planktonic and more virulent lifestyle. c-di-GMP is a ubiquitous bacterial second messenger. Synthesis and degradation of c-di-GMP is facilitated by diguanylate cyclases (DGC) and phosphodiesterases (PDE). High intracellular levels of c-di-GMP evoke the processes leading to the production of biofilm matrix, while a decrease in its level causes an increase in cell motility and transition into the planktonic forms of growth.

[Genes]
  trpE (ACOAPY_03145): anthranilate synthase component I [K01657; EC 4.1.3.27]
  pilG (ACOAPY_19785): twitching motility two-component system response regulator PilG [K02657]
  crp (ACOAPY_03165): CRP/FNR family transcriptional regulator, cyclic AMP receptor protein [K10914]
